N-acetylneuraminate degradation in Leminorella richardii

Class: Amino-sugar metabolism. Proteins placed by automatic annotation (unreviewed entries).

Sub-pathway: D-fructose 6-phosphate from N-acetylneuraminate
Step 5 of 5: glucosamine-6-phosphate deaminase (EC 3.5.99.6). Genes: nagB (NCTC12151_02218, A0A2X4UP72)
  alpha-D-glucosamine 6-phosphate + H2O = beta-D-fructose 6-phosphate + NH4(+) [RHEA:12172]
